# Tyrosine metabolism - Pseudomonas sediminis
KEGG pathway psej00350
Organism: Pseudomonas sediminis (Prokaryotes > Bacteria > other Gammaproteobacteria > Pseudomonas)
Derived from the reference map by orthology, which does not show that the pathway is active here.
Class: Metabolism > Amino acid metabolism

Tyrosine degradation, tyrosine => homogentisate (module M00044, complete in this genome):
1. L-Tyrosine <=> 3-(4-Hydroxyphenyl)pyruvate. L-Tyrosine + 2-Oxoglutarate <=> 3-(4-Hydroxyphenyl)pyruvate + L-Glutamate (R00734, EC 2.6.1.1, 2.6.1.57, 2.6.1.9). Catalysed by aspartate aminotransferase: HNQ25_09045; histidinol-phosphate aminotransferase: HNQ25_15015, HNQ25_19825; aromatic-amino-acid transaminase: HNQ25_14890.
2. 3-(4-Hydroxyphenyl)pyruvate => Homogentisate. 3-(4-Hydroxyphenyl)pyruvate + Oxygen <=> Homogentisate + CO2 (R02521, EC 1.13.11.27). Catalysed by 4-hydroxyphenylpyruvate dioxygenase: hppD (HNQ25_15780).
3. Homogentisate => 4-Maleylacetoacetate. Homogentisate + Oxygen <=> 4-Maleylacetoacetate (R02519, EC 1.13.11.5). Catalysed by homogentisate 1,2-dioxygenase: HNQ25_15775.
4. 4-Maleylacetoacetate <=> 4-Fumarylacetoacetate (R03181, EC 5.2.1.2). Catalysed by maleylacetoacetate isomerase: maiA (HNQ25_15765).
5. 4-Fumarylacetoacetate => Acetoacetate + Fumarate. Acetoacetate + Fumarate <=> 4-Fumarylacetoacetate + H2O (R01364, EC 3.7.1.2). Catalysed by fumarylacetoacetate (FAA) hydrolase: HNQ25_15770.

Further reactions:
* 5-Carboxymethyl-2-hydroxymuconate <=> 5-Carboxy-2-oxohept-3-enedioate (R04379, EC 5.3.3.10). Catalysed by 5-carboxymethyl-2-hydroxymuconate isomerase: HNQ25_17830.
* Succinate semialdehyde => Succinate. Succinate semialdehyde + NAD+ + H2O <=> Succinate + NADH + H+ (R00713, EC 1.2.1.16). Catalysed by succinate-semialdehyde dehydrogenase / glutarate-semialdehyde dehydrogenase: gabD (HNQ25_00180), gabD (HNQ25_04660).
* Succinate semialdehyde => Succinate. Succinate semialdehyde + NADP+ + H2O <=> Succinate + NADPH + H+ (R00714, EC 1.2.1.16, 1.2.1.79). Catalysed by succinate-semialdehyde dehydrogenase / glutarate-semialdehyde dehydrogenase: gabD.
* 3,4-Dihydroxyphenylethyleneglycol <=> 3,4-Dihydroxymandelaldehyde. 3,4-Dihydroxyphenylethyleneglycol + NAD+ <=> 3,4-Dihydroxymandelaldehyde + NADH + H+ (R04880, EC 1.1.1.1). Catalysed by S-(hydroxymethyl)glutathione dehydrogenase / alcohol dehydrogenase: HNQ25_09535; alcohol dehydrogenase, propanol-preferring: adhP (HNQ25_00970).

Modules complete in this genome:
* Tyrosine degradation, tyrosine => homogentisate (M00044)
